Organism: Enterococcus cecorum DSM 20682 = ATCC 43198. Proteins placed by automatic annotation (unreviewed entries).

Sub-pathway: D-glyceraldehyde 3-phosphate and glycerone phosphate from D-tagatose 6-phosphate
Step 1 of 2: tagatose-6-phosphate kinase (EC 2.7.1.144). Genes: OMO_00307 (S1QYE4), OMO_01655 (S1R0C0), lacC (OMO_02009, S1RSH0)
  D-tagatofuranose 6-phosphate + ATP = D-tagatofuranose 1,6-bisphosphate + ADP + H(+) [RHEA:12420]
Step 2 of 2: tagatose-bisphosphate aldolase (EC 4.1.2.40). Genes: lacD (OMO_02010, S1R2H1), lacD (OMO_02188, S1R3J3)
  D-tagatofuranose 1,6-bisphosphate = D-glyceraldehyde 3-phosphate + dihydroxyacetone phosphate [RHEA:22948]

Pathway: D-tagatose 6-phosphate degradation (carbohydrate metabolism) in Enterococcus cecorum DSM 20682 = ATCC 43198.
